Organism: Enterovirga rhinocerotis. Proteins placed by automatic annotation (unreviewed entries).

Sub-pathway: isopentenyl diphosphate from 1-deoxy-D-xylulose 5-phosphate
Step 1 of 6: 1-deoxy-D-xylulose-5-phosphate reductoisomerase (EC 1.1.1.267). Genes: dxr (EV668_0847, A0A4R7C6M0)
  2-C-methyl-D-erythritol 4-phosphate + NADP(+) = 1-deoxy-D-xylulose 5-phosphate + NADPH + H(+) [RHEA:13717]
Step 3 of 6: 4-(cytidine 5'-diphospho)-2-C-methyl-D-erythritol kinase (EC 2.7.1.148). Genes: ispE (EV668_1056, A0A4V3DYT1)
  4-CDP-2-C-methyl-D-erythritol + ATP = 4-CDP-2-C-methyl-D-erythritol 2-phosphate + ADP + H(+) [RHEA:18437]
Step 4 of 6: 2-C-methyl-D-erythritol 2,4-cyclodiphosphate synthase (EC 4.6.1.12); 2-C-methyl-D-erythritol 4-phosphate cytidylyltransferase (EC 2.7.7.60). Genes: ispDF (EV668_1532, A0A4R7C7I6)
  4-CDP-2-C-methyl-D-erythritol 2-phosphate = 2-C-methyl-D-erythritol 2,4-cyclic diphosphate + CMP [RHEA:23864]
  2-C-methyl-D-erythritol 4-phosphate + CTP + H(+) = 4-CDP-2-C-methyl-D-erythritol + diphosphate [RHEA:13429]
Step 5 of 6: (E)-4-hydroxy-3-methylbut-2-enyl-diphosphate synthase (flavodoxin) (EC 1.17.7.3). Genes: ispG (EV668_3016, A0A4R7BWD8)
  (2E)-4-hydroxy-3-methylbut-2-enyl diphosphate + oxidized [flavodoxin] + H2O + 2 H(+) = 2-C-methyl-D-erythritol 2,4-cyclic diphosphate + reduced [flavodoxin] [RHEA:43604]
Step 6 of 6: 4-hydroxy-3-methylbut-2-enyl diphosphate reductase (EC 1.17.7.4). Genes: ispH (EV668_1771, A0A4R7C784)
  isopentenyl diphosphate + 2 oxidized [2Fe-2S]-[ferredoxin] + H2O = (2E)-4-hydroxy-3-methylbut-2-enyl diphosphate + 2 reduced [2Fe-2S]-[ferredoxin] + 2 H(+) [RHEA:24488]
  dimethylallyl diphosphate + 2 oxidized [2Fe-2S]-[ferredoxin] + H2O = (2E)-4-hydroxy-3-methylbut-2-enyl diphosphate + 2 reduced [2Fe-2S]-[ferredoxin] + 2 H(+) [RHEA:24825]

Pathway: isopentenyl diphosphate biosynthesis via DXP pathway (isoprenoid biosynthesis) in Enterovirga rhinocerotis.
